A KEGG organism pathway
Organism: Cellulosilyticum lentocellum (Prokaryotes > Bacteria > Clostridia > Cellulosilyticum)
The steps and any description are KEGG's general ones. This genome's genes are matched to them by orthology.

[Interactions and regulation (reference wiring, genes placed by orthology)]
Clole_2979 [ptsI] activates Clole_2922 [ptsH]/Clole_2980 [ptsH]/Clole_2137 [ptsH] by phosphorylation.
Clole_2922 [ptsH]/Clole_2980 [ptsH]/Clole_2137 [ptsH] activates Clole_0041 [scrA], Clole_3923 [bglF], Clole_3451 [treB] and Clole_0311 [ptsG]/Clole_1200 [ptsG] by phosphorylation.
Clole_0311 [ptsG]/Clole_1200 [ptsG] is linked to D-Glucose 6-phosphate (relation type not given).
Clole_3923 [bglF] is linked to Arbutin 6-phosphate/Salicin 6-phosphate (relation type not given).
Clole_0041 [scrA] is linked to Sucrose 6-phosphate (relation type not given).
Clole_3451 [treB] is linked to alpha,alpha'-Trehalose 6-phosphate (relation type not given).
Clole_2922 [ptsH]/Clole_2980 [ptsH]/Clole_2137 [ptsH] activates Clole_3844 [fruB] by phosphorylation.
Clole_3843 [fruK] is linked to beta-D-Fructose 1,6-bisphosphate (relation type not given).
D-Glucose/D-Glucoside is linked to Clole_0311 [ptsG]/Clole_1200 [ptsG] (relation type not given).
Sucrose is linked to Clole_0041 [scrA] (relation type not given).
Arbutin/Salicin is linked to Clole_3923 [bglF] (relation type not given).
alpha,alpha-Trehalose is linked to Clole_3451 [treB] (relation type not given).

[Genes]
Clole_2979: phosphoenolpyruvate-protein phosphotransferase [K08483; EC 2.7.3.9]
Clole_2922: Phosphotransferase system, phosphocarrier protein HPr [K02784]
Clole_2980: Phosphotransferase system, phosphocarrier protein HPr [K02784]
Clole_2137: phosphoryl transfer system HPr [K02784]
Clole_0311: PTS system, glucose subfamily, IIA subunit [K20118; EC 2.7.1.199]
Clole_1200: PTS system, glucose subfamily, IIA subunit [K20118; EC 2.7.1.199]
Clole_0765: PTS system IIBC component protein [K20108; EC 2.7.1.208]
Clole_0041: PTS system, glucose-like IIB subunint [K02810; EC 2.7.1.211]
Clole_3923: PTS system, beta-glucoside-specific IIABC subunit [K02757; EC 2.7.1.-]
Clole_3451: PTS system, trehalose-specific IIBC subunit [K02819; EC 2.7.1.201]
Clole_3844: PTS system, fructose subfamily, IIC subunit [K02768, K02769, K02770; EC 2.7.1.202, 2.7.1.202, 2.7.1.202]
Clole_3843: 1-phosphofructokinase [K00882; EC 2.7.1.56]

[Compounds on the reference map, across all species]
Pyruvate; D-Glucose; Ascorbate; Phosphoenolpyruvate; Sucrose; D-Glucose 6-phosphate; D-Fructose; D-Galactose; N-Acetyl-D-glucosamine; D-Mannose; Cellobiose; Maltose; Lactose; D-Mannose 6-phosphate; D-Glucosamine; D-Glucosamine 6-phosphate; N-Acetyl-D-glucosamine 6-phosphate; Mannitol; D-Mannitol 1-phosphate; alpha,alpha'-Trehalose 6-phosphate; Nitrogen; D-Sorbitol; alpha,alpha-Trehalose; D-Fructose 1-phosphate; Sorbitol 6-phosphate; D-Galactose 6-phosphate; N-Acetyl-D-galactosamine; Salicin; Sorbose; Chitobiose; Galactitol; D-Glucoside; D-Galactosamine; N-Acetylmuramate; Sorbose 1-phosphate; Maltose 6'-phosphate; 2-Amino-2-deoxy-D-gluconate; 6-Phospho-beta-D-glucosyl-(1,4)-D-glucose; Lactose 6'-phosphate; Arbutin; Arbutin 6-phosphate; Salicin 6-phosphate; Galactitol 1-phosphate; N-Acetyl-D-galactosamine 6-phosphate; D-Galactosamine 6-phosphate; 2-O-(alpha-D-Mannosyl)-D-glycerate; L-Ascorbate 6-phosphate; Fructoselysine; Fructoselysine 6-phosphate; Sucrose 6-phosphate; N-Acetylmuramic acid 6-phosphate; 2-O-(6-Phospho-alpha-mannosyl)-D-glycerate; D-Glucosaminate-6-phosphate; Glucoselysine; Glucoselysine-6-phosphate; N,N'-Diacetylchitobiose 6'-phosphate

The pathway described above: Phosphotransferase system (PTS) - Cellulosilyticum lentocellum
KEGG pathway cle02060
Class: Environmental Information Processing > Membrane transport

The phosphoenolpyruvate (PEP)-dependent phosphotransferase system (PTS) is a major mechanism used by bacteria for uptake of carbohydrates, particularly hexoses, hexitols, and disaccharides, where the source of energy is from PEP. The PTS consists of two general components, enzyme I (EI) and histidine phosphocarrier protein (HPr), and of membrane-bound sugar specific permeases (enzymes II). Each enzyme II (EII) complex consists of one or two hydrophobic integral membrane domains (domains C and D) and two hydrophilic domains (domains A and B). EII complexes may exist as distinct proteins or as a single multidomain protein. The PTS catalyzes the uptake of carbohydrates and their conversion into their respective phosphoesters during transport. There are four successive phosphoryl transfers in the PTS. Initial autophosphorylation of EI, using PEP as a substrate, is followed by transfer of the phosphoryl group from EI to HPr. EIIA catalyzes the self-phosphoryl transfer from HPr after which the phosphoryl group is transferred to histidine or cysteine residues of EIIB. The sugar is transported through the membrane-bound EIIC and is phosphorylated by the appropriate sugar-specific EIIB.
